Organism: Chryseobacterium taklimakanense. Proteins placed by automatic annotation (unreviewed entries).

Member: thymidylate synthase (EC 2.1.1.45). Genes: thyA (SAMEA4412677_00974, A0A239X4W1)
  dUMP + (6R)-5,10-methylene-5,6,7,8-tetrahydrofolate = 7,8-dihydrofolate + dTMP [RHEA:12104]

Pathway: dTTP biosynthesis (pyrimidine metabolism) in Chryseobacterium taklimakanense.
